Organism: Variovorax gossypii. Proteins placed by automatic annotation (unreviewed entries).

Sub-pathway: L-glutamate from L-proline
Step 2 of 2: L-glutamate gamma-semialdehyde dehydrogenase (EC 1.2.1.88); proline dehydrogenase (EC 1.5.5.2). Genes: EJP69_09835 (A0A3S0QBN9)
  L-glutamate 5-semialdehyde + NAD(+) + H2O = L-glutamate + NADH + 2 H(+) [RHEA:30235]
  L-proline + a quinone = (S)-1-pyrroline-5-carboxylate + a quinol + H(+) [RHEA:23784]

Pathway: L-proline degradation into L-glutamate (amino-acid degradation) in Variovorax gossypii.
